CTP biosynthesis via de novo pathway in Bacteroides intestinalis

Class: Pyrimidine metabolism. Proteins placed by automatic annotation (unreviewed entries).

Sub-pathway: UDP from UMP (UMPK route)
Step 1 of 1: UMP kinase (EC 2.7.4.22). Genes: pyrH (EAJ06_17950, A0A412YFJ4)
  UMP + ATP = UDP + ADP [RHEA:24400]

Sub-pathway: CTP from UDP
Step 2 of 2: CTP synthase (glutamine hydrolyzing) (EC 6.3.4.2). Genes: pyrG (EAJ06_11450, A0A3E4IL19)
  UTP + L-glutamine + ATP + H2O = CTP + L-glutamate + ADP + phosphate + 2 H(+) [RHEA:26426]
  UTP + NH4(+) + ATP = CTP + ADP + phosphate + 2 H(+) [RHEA:16597]
  L-glutamine + H2O = L-glutamate + NH4(+) [RHEA:15889]
